Organism: Arabidopsis lyrata
Source: PlantRegMap
Method: promoter scan with the factor's binding motif, no further support

Genes with the motif in their promoter (410):
908535, 475506, 941925, 902344, 936029, 890303, 893151, 470732, 901965, 311321, 488876, 489231, 346366, 934147, 924040, 486418, 933791, 930925, 471614, 935015, 947121, 487858, 495679, 494938, 935027,
899104, 334569, 936026, 931341, 327784, 322272, 929713, 899744, 941451, 336233, 919704, 322083, 473473, 482673, 478080, 896906, 950025, 920487, 483444, 331373, 906773, 491636, 491262, 936960, 470915,
333357, 315619, 887794, 941530, 479020, 345962, 916255, 492485, 314107, 941166, 920960, 923178, 930808, 494632, 889484, 930837, 490996, 945487, 893406, 947691, 481687, 888624, 317116, 471645, 470138,
898142, 929064, 925250, 474585, 492439, 938899, 473597, 916129, 925251, 938156, 922269, 897487, 907637, 478222, 951147, 926546, 944670, 487601, 339443, 337643, 472257, 916100, 905735, 932866, 482458,
336206, 925780, 482537, 921331, 484366, 896241, 337685, 945393, 484654, 913808, 494475, 924836, 482783, 907470, 926293, 946475, 946000, 497000, 917212, 920485, 489156, 945657, 473770, 312058, 897488,
482367, 951503, 888244, 322682, 471988, 938158, 917640, 949955, 920848, 320374, 950048, 929218, 473343, 941911, 941258, 919082, 914147, 496629, 911263, 476244, 899193, 909840, 487242, 951605, 476812,
935773, 482605, 950310, 474560, 941351, 479490, 946855, 949081, 898761, 936294, 485285, 946654, 929873, 476672, 474673, 320281, 486482, 916479, 331280, 929883, 486129, 919849, 949356, 899946, 914009,
323079, 913428, 311880, 912079, 944040, 481429, 927583, 929912, 905722, 488833, 912289, 899940, 903003, 345267, 489560, 474562, 474313, 321210, 916055, 948445, 913909, 356449, 474772, 952388, 913079,
358384, 342592, 339433, 490376, 355993, 338169, 473593, 937424, 347965, 477411, 923336, 925269, 494545, 479572, 943398, 942284, 935028, 323881, 486261, 482863, 491349, 926146, 935246, 353102, 924468,
471404, 888144, 486510, 891237, 894827, 483764, 485754, 497408, 921259, 901512, 929176, 318458, 923523, 496745, 927869, 913379, 929405, 911114, 485067, 933103, 472824, 947277, 947825, 472181, 491190,
937607, 312744, 496081, 930975, 923604, 920084, 478456, 493601, 359010, 346283, 332329, 944474, 356408, 312889, 935888, 949917, 947726, 923482, 350029, 319243, 942571, 942815, 474119, 354569, 939042,
939034, 481277, 920374, 489724, 915663, 355343, 923168, 479330, 484672, 486972, 332599, 911785, 931456, 358769, 480086, 921266, 473476, 946639, 338459, 935233, 492738, 949201, 922225, 930924, 950944,
929884, 354574, 941924, 928829, 896228, 490898, 489069, 896115, 930838, 480366, 477433, 932901, 324196, 925372, 920571, 922050, 925264, 925113, 950865, 932969, 897250, 358770, 357447, 915525, 949628,
347353, 913673, 887923, 887629, 904106, 470389, 927656, 925664, 489663, 333388, 944165, 937718, 484323, 939577, 931292, 483635, 480498, 911769, 940821, 926600, 471984, 347512, 350428, 471290, 485217,
336756, 492240, 907077, 494946, 924272, 916101, 356368, 948446, 951802, 487244, 893714, 912015, 478046, 911335, 471848, 313929, 905006, 910174, 948666, 935481, 952189, 334901, 942985, 473870, 485693,
495530, 474050, 478268, 933581, 922639, 317726, 950171, 477588, 916236, 905531, 893382, 333107, 933925, 920075, 482399, 317083, 490998, 477673, 945051, 352687, 328572, 908501, 335508, 898988, 496412,
475325, 924152, 470587, 486728, 948332, 890869, 312409, 914789, 486953, 328472

Regulon: 476631 targets
